Protein modification > phosphorylation > protein kinase (BUB)
Lotus japonicus, MapMan bin assignment (PLAZA 5.0)

Identifier: 18.4.8
Parent bin: Protein modification > phosphorylation

Genes assigned to this bin (1):
- Lj3g0015664
